Leucobacter sp. isolate H4 (Dengtongchu/Genome-metabolic-model): Alternate Carbon and Nitrogen source, Amines and Polyamines Metabolism
Organism: Leucobacter sp.
16 reactions and 12 genes.
The model file names no subsystems; reactions are grouped by the subsystem or pathway that their identifiers have in BiGG, VMH, KEGG or MetaCyc, so a group may be only a fragment of its pathway.

1. Betaine-aldehyde dehydrogenase, EC 1.2.1.8
   Betaine aldehyde + H2O + NADP+ => Glycine betaine + 2 H+ + NADPH  (cytosol)
   Genes: XPP27534_1
   Rhea 30067, 30068; KEGG R02566; MetaNetX MNXR96238

2. Glycine betaine demethylase
   Glycine betaine + H2O + O2 => N,N-Dimethylglycine + Formaldehyde + Hydrogen peroxide  (cytosol)
   Genes: XPP27133_1

3. Dimethylglycine dehydrogenase
   N,N-Dimethylglycine + H2O + NAD+ <=> Formaldehyde + H+ + NADH + Sarcosine  (cytosol)

4. Carnitine 3 dehydrogenase
   L-Carnitine + NAD+ => 3 dehydrocarnitine + H+ + NADH  (cytosol)

5. 3 oxoacid CoA transferase  Succinyl CoA dehydrocarnitine
   3 dehydrocarnitine + Succinyl-CoA => 3 dehydrocarnitine coenzyme A + Succinate  (cytosol)
   Genes: XPP27916_1

6. Glycine betaine CoA C acetyltransferase
   CoA + 3 dehydrocarnitine coenzyme A <=> Acetyl-CoA + Glycine betaine coenzyme A  (cytosol)
   Genes: XPP26745_1

7. Glycine betaine CoA thioesterase
   Glycine betaine coenzyme A + H2O => CoA + Glycine betaine + H+  (cytosol)

8. Creatinine iminohydrolase
   Creatinine + H2O + H+ => N Methylhydantoin + Ammonium  (cytosol)

9. N methylhydantoinase  ATP hydrolysing
   ATP + 2 H2O + N Methylhydantoin => N Carbamoylsarcosine + ADP + 2 H+ + Phosphate  (cytosol)
   Genes: XPP26886_1 and XPP27818_1

10. N carbamoylsarcosine amidohydrolase
   N Carbamoylsarcosine + H2O + 2 H+ => CO2 + Ammonium + Sarcosine  (cytosol)
   Genes: XPP26128_1

11. Gamma glutamyl gamma aminobutyric acid dehydrogenase
   Gamma-glutamyl-gamma-butyraldehyde + H2O + NAD+ <=> Gamma-glutamyl-gamma aminobutyric acid + 2 H+ + NADH  (cytosol)
   Genes: XPP26843_1

12. Putrescine Transaminase  pyruvate
   Putrescine + Pyruvate => 4-Aminobutanal + L-Alanine  (cytosol)
   Genes: XPP26098_1

13. Gamma glutamyl delta amino valeric acid hydrolase
   Gamma glutamyl gamma delta Aminovalerate acid + H2O => 5-Aminopentanoate + L-Glutamate  (cytosol)
   Genes: XPP26135_1

14. Gamma glutamyl cadaverine synthase
   1,5-Diaminopentane + ATP + L-Glutamate => ADP + Gamma glutamyl cadaverine synthase + H+ + Phosphate  (cytosol)

15. Gamma glutamyl cadaverine oxidase
   Gamma glutamyl cadaverine synthase + H2O + O2 => Gamma glutamyl delta Aminopentanal + Hydrogen peroxide + Ammonium  (cytosol)
   Genes: XPP27501_1 or XPP27781_1

16. Gamma glutamyl delta aminovalerate dehydrogenase
   Gamma glutamyl delta Aminopentanal + H2O + NAD+ <=> Gamma glutamyl gamma delta Aminovalerate acid + 2 H+ + NADH  (cytosol)
   Genes: XPP26843_1